EMBL GEMs Bernardetia litoralis DSM 6794: Pyrimidine metabolism
Organism: Bernardetia litoralis DSM 6794
3 reactions and 2 genes.
The model file names no subsystems; reactions are grouped by the subsystem or pathway that their identifiers have in BiGG, VMH, KEGG or MetaCyc, so a group may be only a fragment of its pathway.

- CTP + H+ + H2O -> Ammonium + UTP in the cytosol. DCTP deaminase (EC 3.5.4.13), encoded by WP_014797909.1.
- Cytidine + ITP -> CMP + H+ + IDP in the cytosol. ITP:cytidine 5'-phosphotransferase (EC 2.7.1.48), encoded by WP_014799579.1.
- ITP + Uridine -> H+ + IDP + UMP in the cytosol. Uridine kinase (ITP:Uridine) (EC 2.7.1.48), encoded by WP_014799579.1.

Genes: WP_014797909.1, WP_014799579.1